Naphthalene degradation - Achromobacter spanius
KEGG pathway asw00626
Organism: Achromobacter spanius (Prokaryotes > Bacteria > Betaproteobacteria > Achromobacter)
Genes are placed on KEGG's reference pathway by orthology. The organism may not use every step.
Class: Metabolism > Xenobiotics biodegradation and metabolism

## Reactions
  Naphthalene => cis-1,2-Dihydronaphthalene-1,2-diol. Naphthalene + Oxygen + NADH + H+ <=> cis-1,2-Dihydronaphthalene-1,2-diol + NAD+ (R02968, EC 1.14.12.12). Catalysed by naphthalene 1,2-dioxygenase ferredoxin component: CVS48_01690.
  Salicylate => 2,5-Dihydroxybenzoate. Salicylate + NADH + Oxygen + H+ <=> 2,5-Dihydroxybenzoate + NAD+ + H2O (R07709, EC 1.14.13.172). Catalysed by naphthalene 1,2-dioxygenase ferredoxin component: CVS48_01690; salicylate 5-hydroxylase large subunit: CVS48_01680; salicylate 5-hydroxylase small subunit: CVS48_01685.
  Salicylate => 2,5-Dihydroxybenzoate. Salicylate + NADPH + Oxygen + H+ <=> 2,5-Dihydroxybenzoate + NADP+ + H2O (R07710, EC 1.14.13.172). Catalysed by naphthalene 1,2-dioxygenase ferredoxin component: CVS48_01690; salicylate 5-hydroxylase large subunit: CVS48_01680; salicylate 5-hydroxylase small subunit: CVS48_01685.
  1-Methylnaphthalene => cis-1,2-Dihydroxy-1,2-dihydro-8-methylnaphthalene. 1-Methylnaphthalene + Oxygen + NADH + H+ <=> cis-1,2-Dihydroxy-1,2-dihydro-8-methylnaphthalene + NAD+ (R06909, EC 1.14.12.12). Catalysed by naphthalene 1,2-dioxygenase ferredoxin component: CVS48_01690.
  1-Hydroxymethylnaphthalene => 1-Naphthaldehyde. 1-Hydroxymethylnaphthalene + NAD+ <=> 1-Naphthaldehyde + NADH + H+ (R06917, EC 1.1.1.1). Catalysed by S-(hydroxymethyl)glutathione dehydrogenase / alcohol dehydrogenase: CVS48_04490; alcohol dehydrogenase, propanol-preferring: CVS48_13645, CVS48_19210.
  (2-Naphthyl)methanol => 2-Naphthaldehyde. (2-Naphthyl)methanol + NAD+ <=> 2-Naphthaldehyde + NADH + H+ (R06927, EC 1.1.1.1). Catalysed by S-(hydroxymethyl)glutathione dehydrogenase / alcohol dehydrogenase: CVS48_04490; alcohol dehydrogenase, propanol-preferring: CVS48_13645, CVS48_19210.
  (2-Naphthyl)methanol => cis-1,2-Dihydroxy-1,2-dihydro-7-hydroxymethylnaphthalene. (2-Naphthyl)methanol + Oxygen + NADH + H+ <=> cis-1,2-Dihydroxy-1,2-dihydro-7-hydroxymethylnaphthalene + NAD+ (R06930, EC 1.14.12.12). Catalysed by naphthalene 1,2-dioxygenase ferredoxin component: CVS48_01690.
  2-Methylnaphthalene => cis-1,2-Dihydroxy-1,2-dihydro-7-methylnaphthalene. 2-Methylnaphthalene + Oxygen + NADH + H+ <=> cis-1,2-Dihydroxy-1,2-dihydro-7-methylnaphthalene + NAD+ (R06937, EC 1.14.12.12). Catalysed by naphthalene 1,2-dioxygenase ferredoxin component: CVS48_01690.
